Organism: Pseudoatta argentina. Proteins placed by automatic annotation (unreviewed entries).

Sub-pathway: L-glutamate 5-semialdehyde from L-glutamate
Step 2 of 2: glutamate-5-semialdehyde dehydrogenase (EC 1.2.1.41); glutamate 5-kinase (EC 2.7.2.11). Genes: Aldh18a1 (G6Z78_0007705, A0A836JVI5)
  L-glutamate 5-semialdehyde + phosphate + NADP(+) = L-glutamyl 5-phosphate + NADPH + H(+) [RHEA:19541]
  L-glutamate + ATP = L-glutamyl 5-phosphate + ADP [RHEA:14877]

Sub-pathway: L-proline from L-glutamate 5-semialdehyde
Step 1 of 1: pyrroline-5-carboxylate reductase (EC 1.5.1.2). Genes: Pycr2 (G6Z78_0005684, A0A836FM69), Pycr1 (G6Z78_0005233, A0A836FQ58)
  L-proline + NAD(+) = (S)-1-pyrroline-5-carboxylate + NADH + 2 H(+) [RHEA:14105]
  L-proline + NADP(+) = (S)-1-pyrroline-5-carboxylate + NADPH + 2 H(+) [RHEA:14109]

Not placed at a step:
Other members. Genes: Oat (G6Z78_0011077, A0A836E313)

Pathway: L-proline biosynthesis (amino-acid biosynthesis) in Pseudoatta argentina.
